A KEGG organism pathway
Organism: Pseudomonas mucidolens (Prokaryotes > Bacteria > other Gammaproteobacteria > Pseudomonas)
Genes are placed on KEGG's reference pathway by orthology. The organism may not use every step.

[Reaction sequence 1 (genes listed for only part of it)]
Step 1: GTP => Formamidopyrimidine nucleoside triphosphate. GTP + H2O <=> Formamidopyrimidine nucleoside triphosphate (R00428, EC 3.5.4.16). Catalysed by GTP cyclohydrolase IA: folE (NCTC8068_01702), folE1 (NCTC8068_00954); GTP cyclohydrolase IB: NCTC8068_05395.
Step 2: Formamidopyrimidine nucleoside triphosphate => 2,5-Diaminopyrimidine nucleoside triphosphate. Formamidopyrimidine nucleoside triphosphate + H2O <=> 2,5-Diaminopyrimidine nucleoside triphosphate + Formate (R05046, EC 3.5.4.16). Catalysed by GTP cyclohydrolase IA: folE, folE1; GTP cyclohydrolase IB: NCTC8068_05395.
Step 3: 2,5-Diaminopyrimidine nucleoside triphosphate <=> 2,5-Diamino-6-(5'-triphosphoryl-3',4'-trihydroxy-2'-oxopentyl)-amino-4-oxopyrimidine (R05048, EC 3.5.4.16). Catalysed by GTP cyclohydrolase IA: folE, folE1; GTP cyclohydrolase IB: NCTC8068_05395.
Step 4: 2,5-Diamino-6-(5'-triphosphoryl-3',4'-trihydroxy-2'-oxopentyl)-amino-4-oxopyrimidine => 7,8-Dihydroneopterin 3'-triphosphate. 7,8-Dihydroneopterin 3'-triphosphate + H2O <=> 2,5-Diamino-6-(5'-triphosphoryl-3',4'-trihydroxy-2'-oxopentyl)-amino-4-oxopyrimidine (R04639, EC 3.5.4.16). Catalysed by GTP cyclohydrolase IA: folE, folE1; GTP cyclohydrolase IB: NCTC8068_05395.
Step 5: 7,8-Dihydroneopterin 3'-triphosphate => Dihydroneopterin phosphate. Reaction R04638. No gene is listed for this step.
Step 6: Dihydroneopterin phosphate => 7,8-Dihydroneopterin. Reaction R04621. No gene is listed for this step.
* Alternative to steps 5-6: 7,8-Dihydroneopterin 3'-triphosphate => 7,8-Dihydroneopterin. 7,8-Dihydroneopterin 3'-triphosphate + 3 H2O <=> 7,8-Dihydroneopterin + 3 Orthophosphate (R04620, EC 3.1.3.1). Catalysed by alkaline phosphatase D: phoD (NCTC8068_04491).
Step 7: 7,8-Dihydroneopterin => 6-(Hydroxymethyl)-7,8-dihydropterin. 7,8-Dihydroneopterin <=> Glycolaldehyde + 6-(Hydroxymethyl)-7,8-dihydropterin (R03504, EC 4.1.2.25). Catalysed by 7,8-dihydroneopterin aldolase/epimerase/oxygenase: folB (NCTC8068_04860).
Step 8: 6-(Hydroxymethyl)-7,8-dihydropterin => 6-Hydroxymethyl-7,8-dihydropterin diphosphate. ATP + 6-(Hydroxymethyl)-7,8-dihydropterin <=> AMP + 6-Hydroxymethyl-7,8-dihydropterin diphosphate (R03503, EC 2.7.6.3). Catalysed by 2-amino-4-hydroxy-6-hydroxymethyldihydropteridine diphosphokinase: folK_2 (NCTC8068_04859), folK_1 (NCTC8068_00786).
Step 9: From the product of step 7: 6-(Hydroxymethyl)-7,8-dihydropterin => Dihydropteroate. 6-(Hydroxymethyl)-7,8-dihydropterin + 4-Aminobenzoate <=> Dihydropteroate + H2O (R03066, EC 2.5.1.15). Catalysed by dihydropteroate synthase: folP (NCTC8068_00766).
Step 10: From the product of step 8: 6-Hydroxymethyl-7,8-dihydropterin diphosphate => Dihydropteroate. 6-Hydroxymethyl-7,8-dihydropterin diphosphate + 4-Aminobenzoate <=> Diphosphate + Dihydropteroate (R03067, EC 2.5.1.15). Catalysed by dihydropteroate synthase: folP.
Step 11: Dihydropteroate => Dihydrofolate. ATP + Dihydropteroate + L-Glutamate <=> ADP + Orthophosphate + Dihydrofolate (R02237, EC 6.3.2.12, 6.3.2.17). Catalysed by dihydrofolate synthase / folylpolyglutamate synthase: folC (NCTC8068_03449).
Step 12: Dihydrofolate <=> Tetrahydrofolate. Tetrahydrofolate + NAD+ <=> Dihydrofolate + NADH + H+ (R00936, EC 1.5.1.3). Catalysed by dihydrofolate reductase: folA (NCTC8068_05098); dihydromonapterin reductase / dihydrofolate reductase: folM (NCTC8068_00955). Alternatively: Tetrahydrofolate + NADP+ <=> Dihydrofolate + NADPH + H+ (R00939, EC 1.5.1.3). Catalysed by dihydrofolate reductase: folA; dihydromonapterin reductase / dihydrofolate reductase: folM.

[Reaction sequence 2]
Step 1: GTP => Formamidopyrimidine nucleoside triphosphate. Reaction R00428 (folE, folE1, NCTC8068_05395), as in step 1 of reaction sequence 1.
Step 2: Formamidopyrimidine nucleoside triphosphate => 2,5-Diaminopyrimidine nucleoside triphosphate. Reaction R05046 (folE, folE1, NCTC8068_05395), as in step 2 of reaction sequence 1.
Step 3: 2,5-Diaminopyrimidine nucleoside triphosphate => 2,5-Diamino-6-(5'-triphosphoryl-3',4'-trihydroxy-2'-oxopentyl)-amino-4-oxopyrimidine. Reaction R05048 (folE, folE1, NCTC8068_05395), as in step 3 of reaction sequence 1.
Step 4: 2,5-Diamino-6-(5'-triphosphoryl-3',4'-trihydroxy-2'-oxopentyl)-amino-4-oxopyrimidine => 7,8-Dihydroneopterin 3'-triphosphate. Reaction R04639 (folE, folE1, NCTC8068_05395), as in step 4 of reaction sequence 1.
Step 5: 7,8-Dihydroneopterin 3'-triphosphate => 6-Carboxy-5,6,7,8-tetrahydropterin. 7,8-Dihydroneopterin 3'-triphosphate + H2O <=> 6-Carboxy-5,6,7,8-tetrahydropterin + Acetaldehyde + Triphosphate (R09959, EC 4.1.2.50). Catalysed by 6-pyruvoyltetrahydropterin/6-carboxytetrahydropterin synthase: queD (NCTC8068_03259).
Step 6: 6-Carboxy-5,6,7,8-tetrahydropterin => 7-Carboxy-7-carbaguanine. 6-Carboxy-5,6,7,8-tetrahydropterin <=> 7-Carboxy-7-carbaguanine + Ammonia (R10002, EC 4.3.99.3). Catalysed by 7-carboxy-7-deazaguanine synthase: queE (NCTC8068_04076).
Step 7: 7-Carboxy-7-carbaguanine => 7-Cyano-7-carbaguanine. 2 ATP + Ammonia + 7-Carboxy-7-carbaguanine <=> 2 AMP + 2 Diphosphate + 7-Cyano-7-carbaguanine (R09978, EC 6.3.4.20). Catalysed by 7-cyano-7-deazaguanine synthase: queC (NCTC8068_04075), queC2 (NCTC8068_00432).
Step 8: 7-Cyano-7-carbaguanine => 7-Aminomethyl-7-carbaguanine. 7-Aminomethyl-7-carbaguanine + 2 NADP+ <=> 7-Cyano-7-carbaguanine + 2 NADPH + 2 H+ (R07605, EC 1.7.1.13). Catalysed by 7-cyano-7-deazaguanine reductase: queF (NCTC8068_03623).

[Reaction sequence 3]
Step 1: GTP => (8S)-3',8-Cyclo-7,8-dihydroguanosine 5'-triphosphate. GTP + S-Adenosyl-L-methionine + Reduced acceptor <=> (8S)-3',8-Cyclo-7,8-dihydroguanosine 5'-triphosphate + 5'-Deoxyadenosine + L-Methionine + Acceptor (R09394, EC 4.1.99.22). Catalysed by GTP 3',8-cyclase: moaA_1 (NCTC8068_01470), moaA_2 (NCTC8068_02535), moaA_3 (NCTC8068_04694).
Step 2: (8S)-3',8-Cyclo-7,8-dihydroguanosine 5'-triphosphate => Precursor Z. (8S)-3',8-Cyclo-7,8-dihydroguanosine 5'-triphosphate + H2O <=> Precursor Z + Diphosphate (R11372, EC 4.6.1.17). Catalysed by cyclic pyranopterin monophosphate synthase: moaC (NCTC8068_04316).
Step 3: Precursor Z => Molybdopterin. Precursor Z + 2 Thiocarboxy-[sulfur-carrier protein] <=> Molybdopterin + 2 Sulfur-carrier protein (R09395, EC 2.8.1.12). Catalysed by molybdopterin synthase catalytic subunit: moaE (NCTC8068_04314).
Step 4: Molybdopterin => Adenylated molybdopterin. ATP + Molybdopterin <=> Diphosphate + Adenylated molybdopterin (R09726, EC 2.7.7.75). Catalysed by molybdopterin adenylyltransferase: moaB_1 (NCTC8068_01862), moaB_2 (NCTC8068_02845).
Step 5: Adenylated molybdopterin => Molybdoenzyme molybdenum cofactor. Adenylated molybdopterin + Molybdate <=> Molybdoenzyme molybdenum cofactor + AMP + H2O (R09735, EC 2.10.1.1). Catalysed by molybdopterin molybdotransferase: moeA_1 (NCTC8068_01863), moeA_2 (NCTC8068_02844).

[Further reactions]
* GTP => 2,5-Diamino-6-(5-phospho-D-ribosylamino)pyrimidin-4(3H)-one. GTP + 4 H2O <=> Formate + 2,5-Diamino-6-(5-phospho-D-ribosylamino)pyrimidin-4(3H)-one + 2 Orthophosphate (R00425, EC 3.5.4.25). Catalysed by GTP cyclohydrolase II: ribA (NCTC8068_04720); 3,4-dihydroxy 2-butanone 4-phosphate synthase / GTP cyclohydrolase II: ribBA_1 (NCTC8068_02168), ribBA_2 (NCTC8068_04725).
* 7,8-Dihydroneopterin 3'-triphosphate => 6-Pyruvoyltetrahydropterin. 7,8-Dihydroneopterin 3'-triphosphate <=> 6-Pyruvoyltetrahydropterin + Triphosphate (R04286, EC 4.2.3.12). Catalysed by 6-pyruvoyltetrahydropterin/6-carboxytetrahydropterin synthase: queD.
* 7,8-Dihydroneopterin 3'-triphosphate <=> 7,8-Dihydromonapterin 3'-triphosphate (R11082, EC 5.1.99.7). Catalysed by D-erythro-7,8-dihydroneopterin triphosphate epimerase: folX (NCTC8068_00953).
* 7,8-Dihydroneopterin => 7,8-Dihydroxanthopterin. 7,8-Dihydroneopterin + Oxygen <=> 7,8-Dihydroxanthopterin + Formate + Glycolaldehyde (R11037, EC 1.13.11.81). Catalysed by 7,8-dihydroneopterin aldolase/epimerase/oxygenase: folB.
* 7,8-Dihydroneopterin <=> 7,8-Dihydromonapterin (R11073, EC 5.1.99.8). Catalysed by 7,8-dihydroneopterin aldolase/epimerase/oxygenase: folB.
* 7,8-Dihydromonapterin => 5,6,7,8-Tetrahydromonapterin. 5,6,7,8-Tetrahydromonapterin + NADP+ <=> 7,8-Dihydromonapterin + NADPH + H+ (R11019, EC 1.5.1.50). Catalysed by dihydromonapterin reductase / dihydrofolate reductase: folM.
* Dihydrofolate <=> Folate. Dihydrofolate + NAD+ <=> Folate + NADH + H+ (R02235, EC 1.5.1.3). Catalysed by dihydrofolate reductase: folA.
* Folate => Tetrahydrofolate. Tetrahydrofolate + 2 NAD+ <=> Folate + 2 NADH + 2 H+ (R00937, EC 1.5.1.3). Catalysed by dihydrofolate reductase: folA.
* Tetrahydrofolate <=> THF-L-glutamate. ATP + Tetrahydrofolate + L-Glutamate <=> ADP + Orthophosphate + THF-L-glutamate (R00942, EC 6.3.2.17). Catalysed by dihydrofolate synthase / folylpolyglutamate synthase: folC.
* Folate => Tetrahydrofolate. Tetrahydrofolate + 2 NADP+ <=> Folate + 2 NADPH + 2 H+ (R00940, EC 1.5.1.3). Catalysed by dihydrofolate reductase: folA.
* Dihydrofolate <=> Folate. Dihydrofolate + NADP+ <=> Folate + NADPH + H+ (R02236, EC 1.5.1.3). Catalysed by dihydrofolate reductase: folA.
* Tetrahydrobiopterin => 4a-Hydroxytetrahydrobiopterin. L-Phenylalanine + Tetrahydrobiopterin + Oxygen <=> L-Tyrosine + 4a-Hydroxytetrahydrobiopterin (R07211, EC 1.14.16.1). Catalysed by phenylalanine-4-hydroxylase: phhA (NCTC8068_03815).
* 4a-Hydroxytetrahydrobiopterin => Dihydrobiopterin. 4a-Hydroxytetrahydrobiopterin <=> Dihydrobiopterin + H2O (R04734, EC 4.2.1.96). Catalysed by 4a-hydroxytetrahydrobiopterin dehydratase: phhB (NCTC8068_03816).
* 7,8-Dihydrobiopterin => Tetrahydrobiopterin. Tetrahydrobiopterin + NADP+ <=> 7,8-Dihydrobiopterin + NADPH + H+ (R11765, EC 1.5.1.3). Catalysed by dihydrofolate reductase: folA.
* Molybdoenzyme molybdenum cofactor => Guanylyl molybdenum cofactor. Molybdoenzyme molybdenum cofactor + GTP <=> Guanylyl molybdenum cofactor + Diphosphate (R11581, EC 2.7.7.77). Catalysed by molybdenum cofactor guanylyltransferase: mobA (NCTC8068_01861).
* Molybdoenzyme molybdenum cofactor => Cytidylyl molybdenum cofactor. Molybdoenzyme molybdenum cofactor + CTP <=> Cytidylyl molybdenum cofactor + Diphosphate (R11582, EC 2.7.7.76). Catalysed by molybdenum cofactor cytidylyltransferase: NCTC8068_01449.
* Chorismate => 4-Amino-4-deoxychorismate. Chorismate + L-Glutamine <=> 4-Amino-4-deoxychorismate + L-Glutamate (R01716, EC 2.6.1.85). Catalysed by para-aminobenzoate synthetase component I: pabB (NCTC8068_01559).
* 4-Amino-4-deoxychorismate => 4-Aminobenzoate. 4-Amino-4-deoxychorismate <=> 4-Aminobenzoate + Pyruvate (R05553, EC 4.1.3.38). Catalysed by 4-amino-4-deoxychorismate lyase: pabC (NCTC8068_01463).
* THF-polyglutamate <=> THF-polyglutamate. ATP + THF-polyglutamate(n) + L-Glutamate <=> ADP + Orthophosphate + THF-polyglutamate(n+1) (R04241, EC 6.3.2.17). Catalysed by dihydrofolate synthase / folylpolyglutamate synthase: folC.

Name of this pathway: Folate biosynthesis - Pseudomonas mucidolens
KEGG pathway pmud00790
Class: Metabolism > Metabolism of cofactors and vitamins

[Modules complete in this genome]
* Tetrahydrofolate biosynthesis, GTP => THF (M00126)
* Molybdenum cofactor biosynthesis, GTP => molybdenum cofactor (M00880)
* PreQ1 biosynthesis, GTP => 7-Aminomethyl-7-deazaguanine (M00988)
